Peinf101Scf01046g09007 targets
Petunia inflata, PlantRegMap

Method: promoter scan with the factor's binding motif, no further support

Genes with the motif in their promoter (952):
Peinf101Ctg11955250g00001, Peinf101Ctg12958047g00001, Peinf101Ctg13109472g00002, Peinf101Ctg13209160g00001, Peinf101Ctg13502300g00002, Peinf101Ctg13625529g00001, Peinf101Ctg13698999g00001, Peinf101Ctg13777724g00004, Peinf101Scf00001g02027, Peinf101Scf00001g23004, Peinf101Scf00001g26004, Peinf101Scf00007g05013, Peinf101Scf00007g09010, Peinf101Scf00013g06017, Peinf101Scf00019g02023, Peinf101Scf00019g17006, Peinf101Scf00019g17010, Peinf101Scf00019g24013, Peinf101Scf00022g05043, Peinf101Scf00032g04019, Peinf101Scf00032g21006, Peinf101Scf00037g03007, Peinf101Scf00038g11017, Peinf101Scf00039g01006, Peinf101Scf00039g13004,
Peinf101Scf00039g13005, Peinf101Scf00039g17003, Peinf101Scf00039g18001, Peinf101Scf00039g18008, Peinf101Scf00039g19005, Peinf101Scf00039g21012, Peinf101Scf00042g04016, Peinf101Scf00044g11012, Peinf101Scf00044g12002, Peinf101Scf00049g05009, Peinf101Scf00049g05019, Peinf101Scf00049g06004, Peinf101Scf00051g05028, Peinf101Scf00052g06028, Peinf101Scf00055g06012, Peinf101Scf00055g11023, Peinf101Scf00055g14002, Peinf101Scf00055g18016, Peinf101Scf00055g19010, Peinf101Scf00055g20009, Peinf101Scf00056g18034, Peinf101Scf00058g02019, Peinf101Scf00060g01011, Peinf101Scf00066g01001, Peinf101Scf00066g01020,
Peinf101Scf00070g00017, Peinf101Scf00070g08013, Peinf101Scf00070g14020, Peinf101Scf00073g12004, Peinf101Scf00073g12018, Peinf101Scf00074g03009, Peinf101Scf00076g04016, Peinf101Scf00076g09009, Peinf101Scf00078g00011, Peinf101Scf00078g01013, Peinf101Scf00078g05021, Peinf101Scf00083g00015, Peinf101Scf00087g11018, Peinf101Scf00091g01021, Peinf101Scf00091g21009, Peinf101Scf00091g24009, Peinf101Scf00091g27011, Peinf101Scf00096g00018, Peinf101Scf00099g03010, Peinf101Scf00099g04016, Peinf101Scf00101g04026, Peinf101Scf00107g08022, Peinf101Scf00109g00004, Peinf101Scf00111g00007, Peinf101Scf00116g06022,
Peinf101Scf00116g11047, Peinf101Scf00120g05012, Peinf101Scf00120g10021, Peinf101Scf00120g14033, Peinf101Scf00125g04031, Peinf101Scf00129g01024, Peinf101Scf00129g03020, Peinf101Scf00132g04008, Peinf101Scf00132g10009, Peinf101Scf00133g09026, Peinf101Scf00137g02010, Peinf101Scf00138g04009, Peinf101Scf00140g24018, Peinf101Scf00146g04055, Peinf101Scf00146g09007, Peinf101Scf00146g17039, Peinf101Scf00150g10004, Peinf101Scf00150g12013, Peinf101Scf00151g08007, Peinf101Scf00151g15019, Peinf101Scf00152g01009, Peinf101Scf00152g12002, Peinf101Scf00156g15010, Peinf101Scf00160g17008, Peinf101Scf00162g00007,
Peinf101Scf00168g03006, Peinf101Scf00169g15012, Peinf101Scf00169g17016, Peinf101Scf00170g05014, Peinf101Scf00170g06023, Peinf101Scf00171g06021, Peinf101Scf00173g04016, Peinf101Scf00174g02012, Peinf101Scf00174g08003, Peinf101Scf00175g06016, Peinf101Scf00176g00016, Peinf101Scf00176g03010, Peinf101Scf00177g05024, Peinf101Scf00178g14008, Peinf101Scf00181g04009, Peinf101Scf00181g05008, Peinf101Scf00181g11002, Peinf101Scf00185g04023, Peinf101Scf00191g26010, Peinf101Scf00191g47032, Peinf101Scf00195g11001, Peinf101Scf00197g06003, Peinf101Scf00197g12032, Peinf101Scf00197g16021, Peinf101Scf00197g24013,
Peinf101Scf00205g07016, Peinf101Scf00206g04012, Peinf101Scf00206g09017, Peinf101Scf00208g03001, Peinf101Scf00214g03022, Peinf101Scf00216g05025, Peinf101Scf00217g04015, Peinf101Scf00221g06018, Peinf101Scf00221g14018, Peinf101Scf00226g02004, Peinf101Scf00229g10002, Peinf101Scf00229g11006, Peinf101Scf00230t05001, Peinf101Scf00231g14005, Peinf101Scf00236g20012, Peinf101Scf00236g29001, Peinf101Scf00241g03004, Peinf101Scf00244g05009, Peinf101Scf00244g08014, Peinf101Scf00244g13026, Peinf101Scf00244g17003, Peinf101Scf00244g19029, Peinf101Scf00248g01033, Peinf101Scf00248g04009, Peinf101Scf00251g17018,
Peinf101Scf00251g19015, Peinf101Scf00252g03017, Peinf101Scf00255g10023, Peinf101Scf00255g10036, Peinf101Scf00256g00014, Peinf101Scf00256g01013, Peinf101Scf00256g06009, Peinf101Scf00256g08020, Peinf101Scf00258g16017, Peinf101Scf00260g12013, Peinf101Scf00261g15016, Peinf101Scf00262g02008, Peinf101Scf00262g06045, Peinf101Scf00264g02015, Peinf101Scf00264g03003, Peinf101Scf00264g05022, Peinf101Scf00264g06028, Peinf101Scf00265g03025, Peinf101Scf00267g05004, Peinf101Scf00267g08009, Peinf101Scf00270g02009, Peinf101Scf00276g05013, Peinf101Scf00277g07003, Peinf101Scf00277g12001, Peinf101Scf00284g03028,
Peinf101Scf00287g17023, Peinf101Scf00292g13001, Peinf101Scf00293g06001, Peinf101Scf00296g07029, Peinf101Scf00297g04026, Peinf101Scf00300g11006, Peinf101Scf00301g01009, Peinf101Scf00301g04020, Peinf101Scf00301g05022, Peinf101Scf00304g19002, Peinf101Scf00307g00007, Peinf101Scf00310g03011, Peinf101Scf00317g01026, Peinf101Scf00317t02001, Peinf101Scf00318g03007, Peinf101Scf00318g13012, Peinf101Scf00318g14007, Peinf101Scf00321g02020, Peinf101Scf00321g05015, Peinf101Scf00323g00015, Peinf101Scf00330g07017, Peinf101Scf00330g10035, Peinf101Scf00331g00003, Peinf101Scf00331g02010, Peinf101Scf00337g02006,
Peinf101Scf00339g03028, Peinf101Scf00339g06021, Peinf101Scf00342g02014, Peinf101Scf00342g12010, Peinf101Scf00345g06009, Peinf101Scf00347g08010, Peinf101Scf00351g10010, Peinf101Scf00356g00020, Peinf101Scf00357g02021, Peinf101Scf00357g05022, Peinf101Scf00359g02012, Peinf101Scf00359g03034, Peinf101Scf00359g04014, Peinf101Scf00359g05021, Peinf101Scf00362g09016, Peinf101Scf00366g02021, Peinf101Scf00370g07014, Peinf101Scf00371g04029, Peinf101Scf00373g01009, Peinf101Scf00373g09022, Peinf101Scf00373g26010, Peinf101Scf00382g01002, Peinf101Scf00382g05009, Peinf101Scf00382g11005, Peinf101Scf00384g00012,
Peinf101Scf00386g07016, Peinf101Scf00392g01018, Peinf101Scf00393g04002, Peinf101Scf00394g05017, Peinf101Scf00394g13004, Peinf101Scf00395g02037, Peinf101Scf00395g04019, Peinf101Scf00400g01006, Peinf101Scf00400g06013, Peinf101Scf00400g06017, Peinf101Scf00403g05017, Peinf101Scf00403g05018, Peinf101Scf00403g05021, Peinf101Scf00405g09007, Peinf101Scf00408g05026, Peinf101Scf00408g07003, Peinf101Scf00408g09011, Peinf101Scf00410g00001, Peinf101Scf00415g07008, Peinf101Scf00415g15021, Peinf101Scf00421g05012, Peinf101Scf00428g00016, Peinf101Scf00434g10004, Peinf101Scf00437g10020, Peinf101Scf00441g08013,
Peinf101Scf00442g02019, Peinf101Scf00442g05016, Peinf101Scf00442g06063, Peinf101Scf00450g02015, Peinf101Scf00452g03020, Peinf101Scf00452g10021, Peinf101Scf00457g09032, Peinf101Scf00457g24006, Peinf101Scf00458g00006, Peinf101Scf00458g02011, Peinf101Scf00459g06026, Peinf101Scf00461g02025, Peinf101Scf00461g03031, Peinf101Scf00468g00014, Peinf101Scf00468g04006, Peinf101Scf00471g02017, Peinf101Scf00475g09013, Peinf101Scf00478g17007, Peinf101Scf00480g11015, Peinf101Scf00482g08026, Peinf101Scf00486g00014, Peinf101Scf00486g03031, Peinf101Scf00487g02002, Peinf101Scf00487g11005, Peinf101Scf00487g18015,
Peinf101Scf00498g08006, Peinf101Scf00500g06039, Peinf101Scf00500g08029, Peinf101Scf00500g12016, Peinf101Scf00500g16012, Peinf101Scf00500g17020, Peinf101Scf00504g13011, Peinf101Scf00506g01022, Peinf101Scf00506g09019, Peinf101Scf00506g11022, Peinf101Scf00506g12026, Peinf101Scf00507g15010, Peinf101Scf00507t04001, Peinf101Scf00507t15001, Peinf101Scf00514g12012, Peinf101Scf00517g00018, Peinf101Scf00517g00024, Peinf101Scf00519g05014, Peinf101Scf00522g05011, Peinf101Scf00523g01013, Peinf101Scf00525g01001, Peinf101Scf00526g05015, Peinf101Scf00536g14016, Peinf101Scf00536g15023, Peinf101Scf00540g00019,
Peinf101Scf00540g02006, Peinf101Scf00540g03003, Peinf101Scf00540g05024, Peinf101Scf00545g03021, Peinf101Scf00548g02017, Peinf101Scf00553g00021, Peinf101Scf00554g06026, Peinf101Scf00557g00014, Peinf101Scf00559g10011, Peinf101Scf00559g13006, Peinf101Scf00571g01013, Peinf101Scf00571g15003, Peinf101Scf00571g27003, Peinf101Scf00575g01036, Peinf101Scf00575g03003, Peinf101Scf00575g05004, Peinf101Scf00578g02018, Peinf101Scf00588g00017, Peinf101Scf00590g01016, Peinf101Scf00590g13006, Peinf101Scf00590g25003, Peinf101Scf00590g33014, Peinf101Scf00594g05014, Peinf101Scf00594g20003, Peinf101Scf00594g22003,
Peinf101Scf00607g00012, Peinf101Scf00612g00004, Peinf101Scf00614g03016, Peinf101Scf00614g10018, Peinf101Scf00615g00013, Peinf101Scf00630g10013, Peinf101Scf00633g03027, Peinf101Scf00633g05023, Peinf101Scf00633g07029, Peinf101Scf00633g07043, Peinf101Scf00634g10019, Peinf101Scf00635g09015, Peinf101Scf00639g01015, Peinf101Scf00641g00011, Peinf101Scf00641g01028, Peinf101Scf00641g01031, Peinf101Scf00643g02009, Peinf101Scf00645g03009, Peinf101Scf00645g04003, Peinf101Scf00650g03018, Peinf101Scf00650g10009, Peinf101Scf00650g10052, Peinf101Scf00650g13021, Peinf101Scf00650g14025, Peinf101Scf00650g18008,
Peinf101Scf00650g20040, Peinf101Scf00650g21012, Peinf101Scf00652g06014, Peinf101Scf00652g11016, Peinf101Scf00661g05059, Peinf101Scf00664g05005, Peinf101Scf00664g14032, Peinf101Scf00665g08031, Peinf101Scf00665g09005, Peinf101Scf00665g22035, Peinf101Scf00674g07021, Peinf101Scf00675g07013, Peinf101Scf00676g00019, Peinf101Scf00677g12020, Peinf101Scf00679g00017, Peinf101Scf00679g09004, Peinf101Scf00680g07024, Peinf101Scf00680g07027, Peinf101Scf00682g01048, Peinf101Scf00682g01070, Peinf101Scf00686g00021, Peinf101Scf00686g02003, Peinf101Scf00689g00015, Peinf101Scf00692g02009, Peinf101Scf00692g16008,
Peinf101Scf00694g01014, Peinf101Scf00713g03027, Peinf101Scf00713g13022, Peinf101Scf00716g00011, Peinf101Scf00716g06003, Peinf101Scf00719g01018, Peinf101Scf00719g05007, Peinf101Scf00721g00015, Peinf101Scf00721g04021, Peinf101Scf00723g01004, Peinf101Scf00734g04010, Peinf101Scf00734g12029, Peinf101Scf00736g04017, Peinf101Scf00736g07026, Peinf101Scf00736g23017, Peinf101Scf00736g30023, Peinf101Scf00737g12018, Peinf101Scf00738g02025, Peinf101Scf00743g01009, Peinf101Scf00743g02025, Peinf101Scf00743g08004, Peinf101Scf00745g00016, Peinf101Scf00747g01005, Peinf101Scf00753g00002, Peinf101Scf00753g02017,
Peinf101Scf00753g15010, Peinf101Scf00756g05043, Peinf101Scf00766g05015, Peinf101Scf00774g07010, Peinf101Scf00777g01018, Peinf101Scf00777g03025, Peinf101Scf00782g02056, Peinf101Scf00782g03020, Peinf101Scf00782g11028, Peinf101Scf00782g12022, Peinf101Scf00782g15018, Peinf101Scf00782g17013, Peinf101Scf00789g03002, Peinf101Scf00791g01019, Peinf101Scf00791g08016, Peinf101Scf00791g09028, Peinf101Scf00791g13042, Peinf101Scf00792g03013, Peinf101Scf00792g04017, Peinf101Scf00793g03019, Peinf101Scf00796g01028, Peinf101Scf00811g00047, Peinf101Scf00813g02019, Peinf101Scf00814g01018, Peinf101Scf00816g01008,
Peinf101Scf00816g06001, Peinf101Scf00820g01030, Peinf101Scf00822g02002, Peinf101Scf00824g00009, Peinf101Scf00833g01018, Peinf101Scf00835g05011, Peinf101Scf00837g05008, Peinf101Scf00847g01006, Peinf101Scf00854g00002, Peinf101Scf00856g04011, Peinf101Scf00857g05002, Peinf101Scf00857g09021, Peinf101Scf00870g00003, Peinf101Scf00870g00004, Peinf101Scf00871g02012, Peinf101Scf00871g07013, Peinf101Scf00871g07026, Peinf101Scf00872g06011, Peinf101Scf00876g10010, Peinf101Scf00876g12005, Peinf101Scf00887g03015, Peinf101Scf00889g02004, Peinf101Scf00889g03035, Peinf101Scf00889g04005, Peinf101Scf00889g10037,
Peinf101Scf00889g12027, Peinf101Scf00889g14025, Peinf101Scf00889g16028, Peinf101Scf00889g17007, Peinf101Scf00889g18021, Peinf101Scf00890g09020, Peinf101Scf00901g00008, Peinf101Scf00902g00020, Peinf101Scf00902g01001, Peinf101Scf00902g01029, Peinf101Scf00906g10018, Peinf101Scf00909g02001, Peinf101Scf00911g06001, Peinf101Scf00911g09010, Peinf101Scf00914g07042, Peinf101Scf00928g04003, Peinf101Scf00930g00003, Peinf101Scf00930g09020, Peinf101Scf00932g01003, Peinf101Scf00936g01012, Peinf101Scf00937g00004, Peinf101Scf00938g03001, Peinf101Scf00946g04003, Peinf101Scf00957g00021, Peinf101Scf00961g06017,
Peinf101Scf00961g08050, Peinf101Scf00961g09034, Peinf101Scf00961g11021, Peinf101Scf00961t05001, Peinf101Scf00962g01036, Peinf101Scf00962g04034, Peinf101Scf00962g05016, Peinf101Scf00962g07044, Peinf101Scf00962g10025, Peinf101Scf00962g14013, Peinf101Scf00962g16019, Peinf101Scf00962g16024, Peinf101Scf00962g18035, Peinf101Scf00962g19023, Peinf101Scf00962g22044, Peinf101Scf00962g26065, Peinf101Scf00967g03012, Peinf101Scf00968g03014, Peinf101Scf00969g04016, Peinf101Scf00973g02006, Peinf101Scf00974g02015, Peinf101Scf00978g00008, Peinf101Scf00981g01037, Peinf101Scf00992g04031, Peinf101Scf00995t05001,
Peinf101Scf00999g03048, Peinf101Scf01005g03021, Peinf101Scf01016g03007, Peinf101Scf01016g06009, Peinf101Scf01018g00011, Peinf101Scf01018g03002, Peinf101Scf01020g02039, Peinf101Scf01022g12008, Peinf101Scf01030g06010, Peinf101Scf01032g01019, Peinf101Scf01034g00020, Peinf101Scf01035g04018, Peinf101Scf01037g05002, Peinf101Scf01043g07003, Peinf101Scf01044g04050, Peinf101Scf01044g05024, Peinf101Scf01057g03037, Peinf101Scf01061g04014, Peinf101Scf01063g14008, Peinf101Scf01068g01016, Peinf101Scf01092g00019, Peinf101Scf01097g05019, Peinf101Scf01099g01020, Peinf101Scf01115g01007, Peinf101Scf01119g09018,
Peinf101Scf01123g08005, Peinf101Scf01130g00035, Peinf101Scf01142g01036, Peinf101Scf01142g06038, Peinf101Scf01142g08030, Peinf101Scf01142g08057, Peinf101Scf01142g09018, Peinf101Scf01142g09050, Peinf101Scf01143g02004, Peinf101Scf01143g02029, Peinf101Scf01154g02019, Peinf101Scf01154g03030, Peinf101Scf01163g03022, Peinf101Scf01164g00029, Peinf101Scf01164g02003, Peinf101Scf01164g09007, Peinf101Scf01168g03019, Peinf101Scf01168g03023, Peinf101Scf01168g03024, Peinf101Scf01169g01018, Peinf101Scf01172g02033, Peinf101Scf01175g07020, Peinf101Scf01178g02009, Peinf101Scf01179g01010, Peinf101Scf01180g03023,
Peinf101Scf01180g03026, Peinf101Scf01186g04022, Peinf101Scf01186g04026, Peinf101Scf01186g07035, Peinf101Scf01192g02059, Peinf101Scf01192g03004, Peinf101Scf01192g03037, Peinf101Scf01192g03042, Peinf101Scf01192g03050, Peinf101Scf01192g05037, Peinf101Scf01192g05053, Peinf101Scf01192g09066, Peinf101Scf01199g08006, Peinf101Scf01200g09011, Peinf101Scf01200g09019, Peinf101Scf01202g00006, Peinf101Scf01203t16001, Peinf101Scf01208g03006, Peinf101Scf01214g04052, Peinf101Scf01214g04055, Peinf101Scf01218g11015, Peinf101Scf01225g01056, Peinf101Scf01226g00006, Peinf101Scf01234g01004, Peinf101Scf01234g02005,
Peinf101Scf01234g02024, Peinf101Scf01234g03001, Peinf101Scf01234g07002, Peinf101Scf01234g07003, Peinf101Scf01234g09046, Peinf101Scf01254g04013, Peinf101Scf01261g01021, Peinf101Scf01262g08014, Peinf101Scf01262g09013, Peinf101Scf01264g01010, Peinf101Scf01267g01040, Peinf101Scf01270g02002, Peinf101Scf01270g02004, Peinf101Scf01271g02031, Peinf101Scf01271g04030, Peinf101Scf01271g07037, Peinf101Scf01271g10021, Peinf101Scf01272g00027, Peinf101Scf01272g04034, Peinf101Scf01272g05029, Peinf101Scf01292g00018, Peinf101Scf01292g03027, Peinf101Scf01294g07016, Peinf101Scf01294g07080, Peinf101Scf01294g07095,
Peinf101Scf01294t02001, Peinf101Scf01299g00011, Peinf101Scf01317g04020, Peinf101Scf01317g08013, Peinf101Scf01317g09015, Peinf101Scf01317g09016, Peinf101Scf01318g11012, Peinf101Scf01318g11020, Peinf101Scf01326g00003, Peinf101Scf01326g04019, Peinf101Scf01326g07019, Peinf101Scf01327g00001, Peinf101Scf01329g00019, Peinf101Scf01347g00008, Peinf101Scf01349g03023, Peinf101Scf01349g06001, Peinf101Scf01353g02037, Peinf101Scf01353g02046, Peinf101Scf01357g01023, Peinf101Scf01365g00019, Peinf101Scf01369g00010, Peinf101Scf01369g01002, Peinf101Scf01380g02049, Peinf101Scf01380g04035, Peinf101Scf01393g06002,
Peinf101Scf01402g01023, Peinf101Scf01415g00014, Peinf101Scf01416g01016, Peinf101Scf01416g02008, Peinf101Scf01416g02025, Peinf101Scf01416g05005, Peinf101Scf01416g05022, Peinf101Scf01418g00004, Peinf101Scf01426g00016, Peinf101Scf01427g00010, Peinf101Scf01427g05011, Peinf101Scf01436g07025, Peinf101Scf01436g09022, Peinf101Scf01439g00018, Peinf101Scf01452g00005, Peinf101Scf01452g03024, Peinf101Scf01452g05007, Peinf101Scf01452g17015, Peinf101Scf01452g18022, Peinf101Scf01458g00031, Peinf101Scf01462g00016, Peinf101Scf01467g00017, Peinf101Scf01468g00016, Peinf101Scf01468g00036, Peinf101Scf01468g01018,
Peinf101Scf01468g03038, Peinf101Scf01468g04009, Peinf101Scf01468g05003, Peinf101Scf01468g07026, Peinf101Scf01470g00014, Peinf101Scf01471g00010, Peinf101Scf01479g00002, Peinf101Scf01481g00001, Peinf101Scf01482g02029, Peinf101Scf01482g12028, Peinf101Scf01482g15035, Peinf101Scf01482g15039, Peinf101Scf01484g00015, Peinf101Scf01495g00039, Peinf101Scf01499g00003, Peinf101Scf01514g01015, Peinf101Scf01518g00019, Peinf101Scf01520g00016, Peinf101Scf01533g02044, Peinf101Scf01533g03052, Peinf101Scf01533g05065, Peinf101Scf01537g00021, Peinf101Scf01539g02007, Peinf101Scf01539g05029, Peinf101Scf01556g03032,
Peinf101Scf01556g03034, Peinf101Scf01556g05053, Peinf101Scf01556g05054, Peinf101Scf01556g08043, Peinf101Scf01556g09045, Peinf101Scf01556g10035, Peinf101Scf01557t00001, Peinf101Scf01560g00005, Peinf101Scf01563g01010, Peinf101Scf01579g02004, Peinf101Scf01590g05017, Peinf101Scf01590g05018, Peinf101Scf01602g02017, Peinf101Scf01609g02014, Peinf101Scf01611g04013, Peinf101Scf01611g05003, Peinf101Scf01617g01001, Peinf101Scf01617g01029, Peinf101Scf01632g01018, Peinf101Scf01632g03027, Peinf101Scf01632g05038, Peinf101Scf01632g07009, Peinf101Scf01633g02005, Peinf101Scf01633g03026, Peinf101Scf01633g04033,
Peinf101Scf01633g06039, Peinf101Scf01633g09030, Peinf101Scf01633g10030, Peinf101Scf01633g11008, Peinf101Scf01633g11042, Peinf101Scf01642g01022, Peinf101Scf01645g01008, Peinf101Scf01648g00020, Peinf101Scf01662g03011, Peinf101Scf01662g03013, Peinf101Scf01676g02009, Peinf101Scf01676g02015, Peinf101Scf01688g02039, Peinf101Scf01689g00011, Peinf101Scf01701g02008, Peinf101Scf01709g01017, Peinf101Scf01730g00022, Peinf101Scf01730g00027, Peinf101Scf01734g05021, Peinf101Scf01740g06016, Peinf101Scf01741g05005, Peinf101Scf01748g00005, Peinf101Scf01748g00012, Peinf101Scf01767g00010, Peinf101Scf01767g01047,
Peinf101Scf01770g01003, Peinf101Scf01775g02013, Peinf101Scf01775g04034, Peinf101Scf01775g06031, Peinf101Scf01775g07011, Peinf101Scf01776g01002, Peinf101Scf01794g06019, Peinf101Scf01803g02002, Peinf101Scf01822g03016, Peinf101Scf01836g02004, Peinf101Scf01844g05027, Peinf101Scf01850g00016, Peinf101Scf01853g00046, Peinf101Scf01853g02023, Peinf101Scf01853g06009, Peinf101Scf01853g06020, Peinf101Scf01853g07048, Peinf101Scf01857g01001, Peinf101Scf01889g03046, Peinf101Scf01889g04032, Peinf101Scf01889g10040, Peinf101Scf01889g12007, Peinf101Scf01903g00005, Peinf101Scf01932g00003, Peinf101Scf01933g01024,
Peinf101Scf01947g00004, Peinf101Scf01957g00010, Peinf101Scf01961g01033, Peinf101Scf01964g01039, Peinf101Scf01969g00018, Peinf101Scf01969g06030, Peinf101Scf01985g02004, Peinf101Scf02008g03008, Peinf101Scf02016g04021, Peinf101Scf02017g01066, Peinf101Scf02029g00027, Peinf101Scf02037g00021, Peinf101Scf02037g00023, Peinf101Scf02048g00003, Peinf101Scf02063g00005, Peinf101Scf02073g02031, Peinf101Scf02093g02004, Peinf101Scf02093g04015, Peinf101Scf02107g00020, Peinf101Scf02135g03002, Peinf101Scf02138g01027, Peinf101Scf02148g01012, Peinf101Scf02160g05050, Peinf101Scf02160g05054, Peinf101Scf02171g00009,
Peinf101Scf02187g03028, Peinf101Scf02194g02031, Peinf101Scf02197g00006, Peinf101Scf02206g05019, Peinf101Scf02206g06032, Peinf101Scf02242g01030, Peinf101Scf02251g01012, Peinf101Scf02272g00045, Peinf101Scf02312g03024, Peinf101Scf02312g04072, Peinf101Scf02312t03001, Peinf101Scf02316g00012, Peinf101Scf02318g00010, Peinf101Scf02318g04021, Peinf101Scf02318g05034, Peinf101Scf02318g11075, Peinf101Scf02332g04011, Peinf101Scf02339g02027, Peinf101Scf02339g10007, Peinf101Scf02382g02042, Peinf101Scf02382g03027, Peinf101Scf02382g03040, Peinf101Scf02382g06031, Peinf101Scf02382g08003, Peinf101Scf02382g08034,
Peinf101Scf02382g09072, Peinf101Scf02395g02057, Peinf101Scf02410g00001, Peinf101Scf02410g00016, Peinf101Scf02415g00007, Peinf101Scf02451g00001, Peinf101Scf02507g00002, Peinf101Scf02516g01007, Peinf101Scf02522g00029, Peinf101Scf02543g01013, Peinf101Scf02544g00007, Peinf101Scf02571g03017, Peinf101Scf02573g03015, Peinf101Scf02582g00027, Peinf101Scf02591g00051, Peinf101Scf02593g01046, Peinf101Scf02599g00006, Peinf101Scf02599g00010, Peinf101Scf02612g01020, Peinf101Scf02621t01001, Peinf101Scf02687g00046, Peinf101Scf02695g00022, Peinf101Scf02710g00015, Peinf101Scf02712g00012, Peinf101Scf02728g00032,
Peinf101Scf02740g00014, Peinf101Scf02756g00010, Peinf101Scf02757g01037, Peinf101Scf02757g03074, Peinf101Scf02767g00010, Peinf101Scf02809g00018, Peinf101Scf02818g00020, Peinf101Scf02859g00010, Peinf101Scf02872g01031, Peinf101Scf02876g00023, Peinf101Scf02877g00012, Peinf101Scf02877g00033, Peinf101Scf02892g00022, Peinf101Scf02898g00002, Peinf101Scf02918g01043, Peinf101Scf02920g01038, Peinf101Scf02920g02003, Peinf101Scf02920g02048, Peinf101Scf02925g00005, Peinf101Scf02933g00001, Peinf101Scf02941g00011, Peinf101Scf02974g00005, Peinf101Scf03000g00008, Peinf101Scf03005g07037, Peinf101Scf03038g00053,
Peinf101Scf03045g00021, Peinf101Scf03074g00065, Peinf101Scf03097g00014, Peinf101Scf03171g02003, Peinf101Scf03187g02009, Peinf101Scf03187g02032, Peinf101Scf03236g00009, Peinf101Scf03265g00019, Peinf101Scf03275g01023, Peinf101Scf03275g01034, Peinf101Scf03278g00023, Peinf101Scf03307g00040, Peinf101Scf03315g01016, Peinf101Scf03382g00056, Peinf101Scf03422g00005, Peinf101Scf03432g00012, Peinf101Scf03448g00004, Peinf101Scf03538g01019, Peinf101Scf03570g00012, Peinf101Scf03596g00023, Peinf101Scf03618g00005, Peinf101Scf03670g00001, Peinf101Scf03679g04040, Peinf101Scf03679g05014, Peinf101Scf03679g05043,
Peinf101Scf03679g05064, Peinf101Scf03734g00001, Peinf101Scf03734g00005, Peinf101Scf03752g00007, Peinf101Scf03752g00022, Peinf101Scf03844g00008, Peinf101Scf03888g00009, Peinf101Scf03917g00011, Peinf101Scf03933g00006, Peinf101Scf03990g00016, Peinf101Scf04025g00033, Peinf101Scf04103g00001, Peinf101Scf04103g00075, Peinf101Scf04250g00009, Peinf101Scf04294g00010, Peinf101Scf04355g00013, Peinf101Scf04380g00050, Peinf101Scf04399g00027, Peinf101Scf04403g02024, Peinf101Scf04403g03034, Peinf101Scf04448g00006, Peinf101Scf04545g00009, Peinf101Scf04571g00008, Peinf101Scf04740g00003, Peinf101Scf04769g00002,
Peinf101Scf04890g00008, Peinf101Scf04890g00019, Peinf101Scf04901g00012, Peinf101Scf04943g00010, Peinf101Scf05059g00016, Peinf101Scf05095g01025, Peinf101Scf05096g00020, Peinf101Scf05096g00029, Peinf101Scf05168g00057, Peinf101Scf05168g00063, Peinf101Scf05229g00005, Peinf101Scf05229g00033, Peinf101Scf05251g00015, Peinf101Scf05306g00013, Peinf101Scf05332g00023, Peinf101Scf05352g00008, Peinf101Scf05363g00067, Peinf101Scf05398g00008, Peinf101Scf05495g00050, Peinf101Scf05561g00003, Peinf101Scf05569g00024, Peinf101Scf05604g00003, Peinf101Scf05621g00005, Peinf101Scf05638g00010, Peinf101Scf06086g00019,
Peinf101Scf06173g00006, Peinf101Scf06510g00017, Peinf101Scf06604g00003, Peinf101Scf07165g00013, Peinf101Scf07448g00010, Peinf101Scf07448g00015, Peinf101Scf07596g00002, Peinf101Scf08572g00001, Peinf101Scf09386g00003, Peinf101Scf09523g00004, Peinf101Scf09600g00005, Peinf101Scf09607g00003, Peinf101Scf09745g00005, Peinf101Scf09809g00002, Peinf101Scf09965g00001, Peinf101Scf10217g00003, Peinf101Scf11038g00005, Peinf101Scf11103g00006, Peinf101Scf11273g00002, Peinf101Scf11273g00021, Peinf101Scf11273g00048, Peinf101Scf11396g00001, Peinf101Scf15147g00001, Peinf101Scf15165g00012, Peinf101Scf15340g00005,
Peinf101Scf20185g00002, Peinf101Scf20704g00005
